Propanoate metabolism - Helicobacter acinonychis
KEGG pathway hac00640
Organism: Helicobacter acinonychis (Prokaryotes > Bacteria > Campylobacterota > Helicobacter)
The steps and any description are KEGG's general ones. This genome's genes are matched to them by orthology.
Class: Metabolism > Carbohydrate metabolism

Reactions
(Z)-But-2-ene-1,2,3-tricarboxylate <=> (2S,3R)-3-Hydroxybutane-1,2,3-tricarboxylate. (2S,3R)-3-Hydroxybutane-1,2,3-tricarboxylate <=> (Z)-But-2-ene-1,2,3-tricarboxylate + H2O (R04425, EC 4.2.1.99). Catalysed by aconitate hydratase 2 / 2-methylisocitrate dehydratase: acnB (Hac_0644).
Propanoyl-CoA <=> Propionyladenylate. Propionyladenylate + CoA <=> AMP + Propanoyl-CoA (R00926, EC 6.2.1.1). Catalysed by acetyl-CoA synthetase: acoE (Hac_1156).
Propionyladenylate <=> Propanoate. ATP + Propanoate <=> Diphosphate + Propionyladenylate (R01354, EC 6.2.1.1). Catalysed by acetyl-CoA synthetase: acoE.
Propanoyl-CoA => 2-Oxobutanoate. 2 Oxidized ferredoxin + 2-Oxobutanoate + CoA <=> 2 Reduced ferredoxin + Propanoyl-CoA + CO2 + 2 H+ (R01199, EC 1.2.7.1). Catalysed by pyruvate ferredoxin oxidoreductase alpha subunit: porA (Hac_0431); pyruvate ferredoxin oxidoreductase beta subunit: porB (Hac_0430); pyruvate ferredoxin oxidoreductase delta subunit: porD (Hac_0432).
Propanoyl phosphate <=> Propanoyl-CoA. Propanoyl-CoA + Orthophosphate <=> Propanoyl phosphate + CoA (R00921, EC 2.3.1.8). Catalysed by phosphate acetyltransferase: pta (Hac_1290).
Propanoate <=> Propanoyl phosphate. ATP + Propanoate <=> ADP + Propanoyl phosphate (R01353, EC 2.7.2.1). Catalysed by acetate kinase: ackA (Hac_1289).
Acetyl-CoA => Malonyl-CoA. ATP + Acetyl-CoA + HCO3- <=> ADP + Orthophosphate + Malonyl-CoA (R00742, EC 6.4.1.2). Catalysed by acetyl-CoA carboxylase, biotin carboxylase subunit: accC (Hac_0497); acetyl-CoA carboxylase carboxyl transferase subunit alpha: accA (Hac_0778); acetyl-CoA carboxylase carboxyl transferase subunit beta: accD (Hac_1026); acetyl-CoA carboxylase biotin carboxyl carrier protein: accB (Hac_0496).
